Organism: Candidatus Methanoperedens nitratireducens. Proteins placed by automatic annotation (unreviewed entries).

Member: cysteine desulfurase (EC 2.8.1.7). Genes: iscS (ANME2D_03442, A0A062UTF1), iscS (MNV_330014, A0A284VPY6)
  (sulfur carrier)-H + L-cysteine = (sulfur carrier)-SH + L-alanine [RHEA:43892]

Pathway: iron-sulfur cluster biosynthesis (cofactor biosynthesis) in Candidatus Methanoperedens nitratireducens.
